A KEGG organism pathway
Organism: Microbacterium oleivorans (Prokaryotes > Bacteria > Actinomycetota > Microbacterium)
The steps and any description are KEGG's general ones. This genome's genes are matched to them by orthology.

Reactions
L-Glutamate => gamma-L-Glutamyl-L-cysteine. ATP + L-Glutamate + L-Cysteine <=> ADP + Orthophosphate + gamma-L-Glutamyl-L-cysteine (R00894, EC 6.3.2.2). Catalysed by glutamate---cysteine ligase / carboxylate-amine ligase: BWL13_01532.
5-Oxoproline => L-Glutamate. ATP + 5-Oxoproline + 2 H2O <=> ADP + Orthophosphate + L-Glutamate (R00251, EC 3.5.2.9). Catalysed by 5-oxoprolinase (ATP-hydrolysing) subunit A: BWL13_02524.
Glutathione => Glutathione disulfide. Hydrogen peroxide + 2 Glutathione <=> Glutathione disulfide + 2 H2O (R00274, EC 1.11.1.9). Catalysed by glutathione peroxidase: btuE (BWL13_01269).
Glutathione => Cys-Gly + L-Glutamate. Glutathione + H2O <=> Cys-Gly + L-Glutamate (R00494, EC 3.4.19.13). Catalysed by gamma-glutamyltranspeptidase / glutathione hydrolase: ywrD_2 (BWL13_01701).
Cys-Gly => Glycine + L-Cysteine. Cys-Gly + H2O <=> L-Cysteine + Glycine (R00899, EC 3.4.11.1, 3.4.11.2). Catalysed by leucyl aminopeptidase: pepA (BWL13_01323); aminopeptidase N: pepN_3 (BWL13_01470), pepN_2 (BWL13_01345).
Glutathione + L-Amino acid => (5-L-Glutamyl)-L-amino acid + Cys-Gly. Glutathione + L-Amino acid <=> Cys-Gly + (5-L-Glutamyl)-L-amino acid (R01262, EC 2.3.2.2). Catalysed by gamma-glutamyltranspeptidase / glutathione hydrolase: ywrD_2.
R-S-Glutathione => R-S-Cysteinylglycine + L-Glutamate. R-S-Glutathione + H2O <=> R-S-Cysteinylglycine + L-Glutamate (R03916, EC 2.3.2.2). Catalysed by gamma-glutamyltranspeptidase / glutathione hydrolase: ywrD_2.
R-S-Cysteinylglycine => S-Substituted L-cysteine + Glycine. R-S-Cysteinylglycine + H2O <=> S-Substituted L-cysteine + Glycine (R04951, EC 3.4.11.1, 3.4.11.2). Catalysed by leucyl aminopeptidase: pepA; aminopeptidase N: pepN_3, pepN_2.
NADP+ => NADPH. Isocitrate + NADP+ <=> 2-Oxoglutarate + CO2 + NADPH + H+ (R00267, EC 1.1.1.42). Catalysed by isocitrate dehydrogenase: icd (BWL13_02327).
NADP+ => NADPH. 6-Phospho-D-gluconate + NADP+ <=> D-Ribulose 5-phosphate + CO2 + NADPH + H+ (R01528, EC 1.1.1.44). Catalysed by 6-phosphogluconate dehydrogenase: gnd (BWL13_01799).
NADP+ => NADPH. beta-D-Glucose 6-phosphate + NADP+ <=> D-Glucono-1,5-lactone 6-phosphate + NADPH + H+ (R02736, EC 1.1.1.363, 1.1.1.49). Catalysed by glucose-6-phosphate 1-dehydrogenase: zwf2 (BWL13_01100), zwf (BWL13_02695).

This pathway is Glutathione metabolism - Microbacterium oleivorans.
KEGG pathway moo00480
Class: Metabolism > Metabolism of other amino acids
